Pathway: Degradation of flavonoids - Corynebacterium occultum
KEGG pathway cok00946
Organism: Corynebacterium occultum (Prokaryotes > Bacteria > Actinomycetota > Corynebacterium)
Genes are placed on KEGG's reference pathway by orthology. The organism may not use every step.
Class: Metabolism > Biosynthesis of other secondary metabolites

[Reactions]
* Daidzin => Daidzein. Daidzin + H2O <=> Daidzein + beta-D-Glucose (R13051, EC 3.2.1.21). Catalysed by beta-glucosidase: bglX (COCCU_01735).
* Genistin => Genistein. Genistin + H2O <=> Genistein + beta-D-Glucose (R13052, EC 3.2.1.21). Catalysed by beta-glucosidase: bglX.
* Isoquercitrin => Quercetin. Isoquercitrin + H2O <=> Quercetin + beta-D-Glucose (R13065, EC 3.2.1.21). Catalysed by beta-glucosidase: bglX.
* Naringenin 7-O-beta-D-glucoside => Naringenin. Naringenin 7-O-beta-D-glucoside + H2O <=> Naringenin + beta-D-Glucose (R13081, EC 3.2.1.21). Catalysed by beta-glucosidase: bglX.
